Organism: Miscanthus sinensis
Source: MapMan bin assignment (PLAZA 5.0)

Genes assigned to this bin (9):
Misin12G280600, Misin07G426700, Misin08G221100, Misin11G270900, Misin12G166900, Misin11G157600, Misin07G426800, Misin10G036700, Misin08G221200

MapMan bin: Solute transport > carrier-mediated transport > VIT family > iron cation transporter (VTL)
Identifier: 24.2.12.3
Parent bin: Solute transport > carrier-mediated transport > VIT family
